Pathway: Pathogenic Escherichia coli infection - Macaca thibetana thibetana (Pere David's macaque)
KEGG pathway mthb05130
Organism: Macaca thibetana thibetana (Pere David's macaque) (Eukaryotes > Animals > Mammals > Primates)
Derived from the reference map by orthology, which does not show that the pathway is active here.
Class: Human Diseases > Infectious disease: bacterial

Interactions and regulation (reference wiring, genes placed by orthology):
  Key: -> activation, -| inhibition, => induced expression, =| repressed expression, --- binding, -+- dissociation, ..> indirect effect, -/- lost interaction, ... state change.
  RAC1/126954326 [RAC1] -> the complex of WASF1/WASF2/WASF3 + ABI1 + NCKAP1L/NCKAP1 + CYFIP2/CYFIP1 + BRK1/126935284 [C3ORF10]
  CYTH1 group (CYTH1, CYTH2, CYTH3, CYTH4) -> ARF6
  ARF6 -> ARF1/126948578 [ARF1_2]/126958662 [ARF1_2]
  ARF1/126948578 [ARF1_2]/126958662 [ARF1_2] -> the complex of WASF1/WASF2/WASF3 + ABI1 + NCKAP1L/NCKAP1 + CYFIP2/CYFIP1 + BRK1/126935284 [C3ORF10]
  ARHGEF1 -> RHOA; CDC42/126953277 [CDC42]
  CDC42/126953277 [CDC42] -> ACTG1 group (ACTG1, ACTB, 126932601 [ACTB_G1], 126958358 [ACTB_G1]) (indirect effect)
  RHOA -> ACTG1 group (indirect effect)
  WASF1/WASF2/WASF3 -> ACTR2 group (ACTR2, ACTR3, ACTR3B, ARPC5L, ARPC5, ARPC4, ARPC3, ARPC1B, ARPC1A, ARPC2, 126964323 [ARPC5], 126935249 [ARPC3])
  ACTR2 group -> ACTG1 group
  MYO1A group (MYO1A, MYO1H, MYO1B, MYO1C, MYO1D, MYO1F, MYO1G, MYO1E, MYO5B, MYO5A, MYO5C, MYO6, MYO10, MYH10, MYH14, MYH11, MYH9) --- ACTG1 group
  RAC1/126954326 [RAC1] -> WASF2
  WASF2 -> ACTR2 group
  F2 -> LPAR1 group (LPAR1, LPAR2, LPAR4, LPAR5, F2R, 126935655 [LPAR1])
  LPAR1 group -> GNA12/GNA13
  GNA12/GNA13 -> ARHGEF1/ARHGEF11/ARHGEF12
  ARHGEF1/ARHGEF11/ARHGEF12 -> RHOA
  RHOA -> ROCK1/ROCK2
  1-Acyl-sn-glycerol 3-phosphate -> LPAR1 group
  NHERF1 -> EZR
  EZR -> RHOA (indirect effect)
  TUBA8 group (TUBA8, TUBA4A, TUBA3E, TUBAL3, 126929646 [TUBA], 126930834 [TUBA], 126930835 [TUBA], 126930836 [TUBA]) -| ARHGEF2
  ARHGEF2 -> RHOA
  CDC42/126953277 [CDC42] -> WASL
  WASL -> ACTR2 group
  TUBB1 group (TUBB1, TUBB4B, TUBB6, TUBB4A, TUBB, 126944112 [TUBB], 126947941 [TUBB], 126952529 [TUBB], 126956508 [TUBB], 126961754 [TUBB]) -| ARHGEF2
  IL1B -> IL1R1
  IL1R1 -> the complex of MYD88 + TIRAP
  PTPN6/PTPN11 -| TRAF6
  TRAF6 -> the complex of TAB1/TAB2/TAB3 + MAP3K7
  the complex of TAB1/TAB2/TAB3 + MAP3K7 -> the complex of IKBKB + CHUK + IKBKG (phosphorylation)
  the complex of TAB1/TAB2/TAB3 + MAP3K7 -> MAPK1/MAPK3; MAPK10/MAPK9/MAPK8; MAPK11 group (MAPK11, MAPK12, MAPK13, MAPK14) (indirect effect)
  the complex of IKBKB + CHUK + IKBKG phosphorylates NFKBIA/NFKBIB
  NFKBIA/NFKBIB -+- the complex of RELA + NFKB1
  the complex of RELA + NFKB1 => TNF; IL1B; IL6; CXCL8
  MAPK10/MAPK9/MAPK8 -> FOS/JUN (phosphorylation)
  FOS/JUN => TNF; IL1B; IL6; CXCL8
  MAPK1/MAPK3 -> FOS/JUN (phosphorylation)
  MAPK11 group -> FOS/JUN (phosphorylation)
  NCK1/NCK2 -> WIPF1/WIPF2/WIPF3
  WIPF1/WIPF2/WIPF3 -> WASL
  Lipopolysaccharide -> TLR4
  TLR4 -> the complex of MYD88 + TIRAP
  TLR5 -> MYD88
  MYD88 -> IRAK1/IRAK4
  IRAK1/IRAK4 -> TRAF6
  RPS3 -> RELA
  TNF -> TNFRSF1A
  TNFRSF1A -> TRADD; the complex of FADD + TRADD
  TRADD -> TRAF2
  TRAF2 -> RIPK1
  RIPK1 -> the complex of TAB1/TAB2/TAB3 + MAP3K7
  the complex of FADD + TRADD -> CASP8
  CASP8 -> CASP3; CASP7
  GAPDH/126932591 [GAPDH] -> TRAF2
  TNFSF10 -> TNFRSF10A/TNFRSF10B
  TNFRSF10A/TNFRSF10B -> FADD
  FADD -> CASP8
  FASLG -> FAS
  FAS -> FADD
  BAK1 -> 126932751 [CYC] group (126932751 [CYC], 126936610 [CYC], 126937973 [CYC], 126941401 [CYC], 126942126 [CYC], 126944405 [CYC], 126947125 [CYC], 126949081 [CYC], 126951393 [CYC], 126952962 [CYC], 126961774 [CYC]) (indirect effect)
  126932751 [CYC] group -> CASP9
  CASP9 -> CASP3; CASP7
  BAX -> 126932751 [CYC] group (indirect effect)
  ABCF2 -| CASP9 (indirect effect)
  NAIP -> NLRP4
  NLRP4 -> the complex of 126944252 [PYCARD] + 126936244 [CASP1]/126936247 [CASP1]/126936524 [CASP1]
  NLRP3 -> the complex of 126944252 [PYCARD] + 126936244 [CASP1]/126936247 [CASP1]/126936524 [CASP1]
  Lipopolysaccharide -> 126936246 [CASP4]
  126936246 [CASP4] -> 126936244 [CASP1]/126936247 [CASP1]/126936524 [CASP1]
  126936244 [CASP1]/126936247 [CASP1]/126936524 [CASP1] -> IL18; IL1B

Genes:
  GAPDH (126930446): glyceraldehyde-3-phosphate dehydrogenase isoform X1 [K00134; EC 1.2.1.12]
  126932591: glyceraldehyde-3-phosphate dehydrogenase-like [K00134; EC 1.2.1.12]
  F2 (126935772): LOW QUALITY PROTEIN: prothrombin [K01313; EC 3.4.21.5]
  126936244: caspase-1-like [K01370; EC 3.4.22.36]
  126936247: LOW QUALITY PROTEIN: caspase-1-like [K01370; EC 3.4.22.36]
  126936524: caspase-1-like [K01370; EC 3.4.22.36]
  BAX (126943600): apoptosis regulator BAX isoform X1 [K02159]
  CASP3 (126954341): caspase-3 [K02187; EC 3.4.22.56]
  FADD (126935972): FAS-associated death domain protein [K02373]
  NFKB1 (126955390): nuclear factor NF-kappa-B p105 subunit [K02580]
  NFKBIB (126942055): NF-kappa-B inhibitor beta [K02581]
  RIPK1 (126952524): receptor-interacting serine/threonine-protein kinase 1 [K02861; EC 2.7.11.1]
  RPS3 (126935219): small subunit ribosomal protein S3e [K02985]
  TNF (126953141): tumor necrosis factor isoform X1 [K03156]
  TNFRSF1A (126930443): tumor necrosis factor receptor superfamily member 1A isoform X1 [K03158]
  TRADD (126945020): tumor necrosis factor receptor type 1-associated DEATH domain protein [K03171]
  TRAF2 (126936973): TNF receptor-associated factor 2 [K03173; EC 2.3.2.27]
  TRAF6 (126936615): TNF receptor-associated factor 6 [K03175; EC 2.3.2.27]
  F2R (126957589): coagulation factor II (thrombin) receptor [K03914]
  LPAR4 (126946250): lysophosphatidic acid receptor 4 [K04275]
  126935655: lysophosphatidic acid receptor 1 [K04289]
  LPAR1 (126937741): lysophosphatidic acid receptor 1 [K04289]
  LPAR2 (126942297): lysophosphatidic acid receptor 2 [K04291]
  GNA12 (126951492): guanine nucleotide-binding protein subunit alpha-12 [K04346]
  MAPK1 (126929669): mitogen-activated protein kinase 1 [K04371; EC 2.7.11.24]
  MAPK3 (126944456): mitogen-activated protein kinase 3 isoform X1 [K04371; EC 2.7.11.24]
  FOS (126959543): protein c-Fos [K04379]
  IL1R1 (126934234): interleukin-1 receptor type 1 [K04386]
  FASLG (126941397): tumor necrosis factor ligand superfamily member 6 [K04389]
  FAS (126963192): tumor necrosis factor receptor superfamily member 6 isoform X1 [K04390]
  RAC1 (126950508): ras-related C3 botulinum toxin substrate 1 isoform X1 [K04392]
  126954326: ras-related C3 botulinum toxin substrate 1-like [K04392]
  126953277: cell division control protein 42 homolog [K04393]
  CDC42 (126956242): cell division control protein 42 homolog isoform X1 [K04393]
  126936246: caspase-4 isoform X1 [K04394; EC 3.4.22.57, 3.4.22.64]
  CASP7 (126962014): caspase-7 isoform X1 [K04397; EC 3.4.22.60]
  CASP8 (126932110): caspase-8 isoform X1 [K04398; EC 3.4.22.61]
  CASP9 (126929188): LOW QUALITY PROTEIN: caspase-9 [K04399; EC 3.4.22.62]
  TAB1 (126963720): TAK1-binding protein 1 [K04403]
  TAB2 (126952491): TAK1-binding protein 2 [K04404]
  PAK1 (126935687): serine/threonine-protein kinase PAK 1 isoform X1 [K04409; EC 2.7.11.1]
  PAK2 (126947966): p21-activated kinase 2 [K04410; EC 2.7.11.1]
  MAP3K7 (126952936): mitogen-activated protein kinase kinase kinase 7 [K04427; EC 2.7.11.25]
  MAPK10 (126954697): mitogen-activated protein kinase 8/9/10 (c-Jun N-terminal kinase) [K04440; EC 2.7.11.24]
  MAPK9 (126956917): mitogen-activated protein kinase 8/9/10 (c-Jun N-terminal kinase) [K04440; EC 2.7.11.24]
  MAPK8 (126963142): mitogen-activated protein kinase 8/9/10 (c-Jun N-terminal kinase) [K04440; EC 2.7.11.24]
  MAPK11 (126929437): p38 MAP kinase [K04441; EC 2.7.11.24]
  MAPK12 (126929447): p38 MAP kinase [K04441; EC 2.7.11.24]
  MAPK13 (126952773): p38 MAP kinase [K04441; EC 2.7.11.24]
  MAPK14 (126952775): p38 MAP kinase [K04441; EC 2.7.11.24]
  JUN (126962798): transcription factor AP-1 [K04448]
  CHUK (126963067): inhibitor of nuclear factor kappa-B kinase subunit alpha [K04467; EC 2.7.11.10]
  RHOA (126948741): transforming protein RhoA [K04513]
  ROCK1 (126941287): rho-associated protein kinase 1 isoform X1 [K04514; EC 2.7.11.39]
  IL1B (126933366): interleukin-1 beta [K04519]
  GNA13 (126938356): guanine nucleotide-binding protein subunit alpha-13 [K04639]
  TNFSF10 (126948360): tumor necrosis factor ligand superfamily member 10 [K04721]
  TNFRSF10A (126961267): tumor necrosis factor receptor superfamily member 10A isoform X1 [K04722]
  TNFRSF10B (126961271): tumor necrosis factor receptor superfamily member 10B isoform X1 [K04722]
  MYD88 (126948486): myeloid differentiation primary response protein MyD88 [K04729]
  IRAK1 (126945458): interleukin-1 receptor-associated kinase 1 [K04730; EC 2.7.11.1]
  IRAK4 (126931312): interleukin-1 receptor-associated kinase 4 [K04733; EC 2.7.11.1]
  NFKBIA (126959170): NF-kappa-B inhibitor alpha [K04734]
  RELA (126935358): transcription factor p65 [K04735]
  TIRAP (126934871): toll/interleukin-1 receptor domain-containing adapter protein isoform X1 [K05403]
  IL6 (126950025): interleukin-6 isoform X1 [K05405]
  IL18 (126935802): interleukin-18 isoform X1 [K05482]
  BAIAP2 (126939098): brain-specific angiogenesis inhibitor 1-associated protein 2 [K05627]
  126932601: actin, cytoplasmic 2 [K05692]
  ACTG1 (126939111): actin, cytoplasmic 2 [K05692]
  ACTB (126950494): actin, cytoplasmic 1 isoform X1 [K05692]
  126958358: LOW QUALITY PROTEIN: actin-like [K05692]
  PTPN6 (126930434): tyrosine-protein phosphatase non-receptor type 6 isoform X1 [K05697; EC 3.1.3.48]
  TJP1 (126960109): tight junction protein ZO-1 isoform X1 [K05701]
  FYN (126953590): tyrosine-protein kinase Fyn isoform X1 [K05703; EC 2.7.10.2]
  SRC (126964210): proto-oncogene tyrosine-protein kinase Src isoform X1 [K05704; EC 2.7.10.2]
  ITGB1 (126962945): integrin beta-1 isoform X1 [K05719]
  PAK3 (126946371): p21-activated kinase 3 [K05733; EC 2.7.11.1]
  WASF2 (126957437): actin-binding protein WASF2 [K05748]
  CYFIP2 (126956716): cytoplasmic FMR1 interacting protein [K05749]
  CYFIP1 (126958052): cytoplasmic FMR1 interacting protein [K05749]
  NCKAP1L (126931099): NCK-associated protein 1 [K05750]
  NCKAP1 (126932918): NCK-associated protein 1 [K05750]
  126935284: chromosome 3 open reading frame 10 [K05752]
  BRK1 (126947732): chromosome 3 open reading frame 10 [K05752]
  WASF1 (126953589): actin-binding protein WASF1 isoform X1 [K05753]
  ARPC5L (126937219): actin-related protein 2\/3 complex subunit 5-like protein [K05754]
  ARPC5 (126940214): actin-related protein 2\/3 complex subunit 5 isoform X1 [K05754]
  126964323: actin-related protein 2\/3 complex subunit 5-like [K05754]
  ARPC4 (126947726): actin-related protein 2\/3 complex subunit 4 isoform X1 [K05755]
  ARPC3 (126931521): actin-related protein 2\/3 complex subunit 3 [K05756]
  126935249: actin-related protein 2\/3 complex subunit 3-like [K05756]
  ARPC1B (126950499): actin-related protein 2\/3 complex subunit 1B [K05757]
  ARPC1A (126950500): actin-related protein 2\/3 complex subunit 1A [K05757]
  ARPC2 (126932441): actin-related protein 2\/3 complex subunit 2 [K05758]
  WASF3 (126940728): actin-binding protein WASF3 isoform X1 [K06083]
  CLDN5 (126929718): claudin [K06087]
  CLDN25 (126935929): claudin [K06087]
  CLDN7 (126939780): claudin [K06087]
  CLDN10 (126940581): claudin [K06087]
  CLDN6 (126944739): claudin [K06087]
  CLDN9 (126944740): claudin [K06087]
  CLDN34 (126946383): claudin [K06087]
  CLDN2 (126946682): claudin [K06087]
  CLDN11 (126947541): claudin [K06087]
  CLDN16 (126948030): claudin [K06087]
  CLDN1 (126948031): claudin [K06087]
  CLDN18 (126948193): claudin [K06087]
  CLDN12 (126949914): claudin [K06087]
  CLDN15 (126950406): claudin [K06087]
  CLDN3 (126950409): claudin [K06087]
  CLDN4 (126950411): claudin [K06087]
  CLDN17 (126950741): claudin [K06087]
  CLDN14 (126951556): claudin [K06087]
  CLDN8 (126951728): claudin [K06087]
  CLDN20 (126952352): claudin [K06087]
  CLDN24 (126955684): claudin [K06087]
  126955685: claudin [K06087]
  CLDN23 (126960800): claudin [K06087]
  CLDN19 (126961191): claudin [K06087]
  OCLN (126956536): occludin [K06088]
  CTTN (126935953): src substrate cortactin isoform X1 [K06106]
  HCLS1 (126949218): hematopoietic lineage cell-specific protein [K06106]
  ABCF2 (126951591): ATP-binding cassette sub-family F member 2 [K06185]
  ABL1 (126936893): abelson tyrosine-protein kinase 1 [K06619; EC 2.7.10.2]
  IKBKB (126960750): inhibitor of nuclear factor kappa-B kinase subunit beta [K07209; EC 2.7.11.10]
  IKBKG (126945470): inhibitor of nuclear factor kappa-B kinase subunit gamma [K07210]
  PTPN11 (126931454): tyrosine-protein phosphatase non-receptor type 11 [K07293; EC 3.1.3.48]
  NCK1 (126948151): NCK adaptor protein 1 [K07365]
  126929646: tubulin alpha-3 chain [K07374]
  TUBA8 (126929647): tubulin alpha-8 chain [K07374]
  126930834: tubulin alpha-1B chain [K07374]
  126930835: tubulin alpha-1A chain isoform X1 [K07374]
  126930836: tubulin alpha-1C chain [K07374]
  TUBA4A (126932997): tubulin alpha-4A chain isoform X1 [K07374]
  TUBA3E (126947927): tubulin alpha-3E chain [K07374]
  TUBAL3 (126962351): tubulin alpha chain-like 3 [K07374]
  TUBB1 (126929351): tubulin beta-1 chain [K07375]
  TUBB4B (126936994): tubulin beta-4B chain [K07375]
  TUBB6 (126941215): tubulin beta-6 chain isoform X1 [K07375]
  TUBB4A (126942625): tubulin beta-4A chain [K07375]
  126944112: uncharacterized protein LOC126944112 [K07375]
  126947941: tubulin beta-8 chain-like [K07375]
  126952529: tubulin beta-2A chain isoform X1 [K07375]
  TUBB (126953079): tubulin beta chain isoform X1 [K07375]
  126956508: tubulin beta-8 chain-like [K07375]
  126961754: tubulin beta-8 chain [K07375]
  ARHGEF12 (126936572): rho guanine nucleotide exchange factor 12 isoform X1 [K07532]
  RAB1A (126934218): ras-related protein Rab-1A [K07874]
  126962309: LOW QUALITY PROTEIN: ras-related protein Rab-1A-like [K07874]
  ARF1 (126936712): ADP-ribosylation factor 1 [K07937]
  126948578: ADP-ribosylation factor 1-like [K07937]
  126958662: ADP-ribosylation factor 1-like [K07937]
  ARF6 (126958541): ADP-ribosylation factor 6 [K07941]
  EZR (126952297): ezrin isoform X1 [K08007]
  LPAR5 (126930445): lysophosphatidic acid receptor 5 [K08390]
  126932751: cytochrome c [K08738]
  126936610: cytochrome c [K08738]
  126937973: cytochrome c [K08738]
  126941401: cytochrome c [K08738]
  126942126: cytochrome c [K08738]
  126944405: cytochrome c [K08738]
  126947125: cytochrome c [K08738]
  126949081: cytochrome c [K08738]
  126951393: cytochrome c [K08738]
  126952962: cytochrome c [K08738]
  126961774: cytochrome c [K08738]
  CXCL8 (126954919): interleukin-8 [K10030]
  TLR4 (126936830): toll-like receptor 4 isoform X1 [K10160]
  TLR5 (126948340): toll-like receptor 5 [K10168]
  MYH10 (126939640): myosin-10 isoform X1 [K10352]
  MYH14 (126943088): myosin-14 isoform X1 [K10352]
  MYH11 (126944506): myosin-11 isoform X1 [K10352]
  MYH9 (126963699): myosin-9 isoform X1 [K10352]
  MYO1A (126930364): unconventional myosin-Ia [K10356]
  MYO1H (126931534): unconventional myosin-Ih [K10356]
  MYO1B (126932634): unconventional myosin-Ib isoform X1 [K10356]
  MYO1C (126938850): unconventional myosin-Ic isoform X1 [K10356]
  MYO1D (126938977): unconventional myosin-Id isoform X1 [K10356]
  MYO1F (126942479): unconventional myosin-If [K10356]
  MYO1G (126950157): unconventional myosin-Ig [K10356]
  MYO1E (126958461): unconventional myosin-Ie [K10356]
  MYO5B (126941304): unconventional myosin-Vb isoform X1 [K10357]
  MYO5A (126959030): unconventional myosin-Va isoform X1 [K10357]
  MYO5C (126959031): unconventional myosin-Vc isoform X1 [K10357]
  MYO6 (126952113): unconventional myosin-VI isoform X1 [K10358]
  NUCLEOLIN (126932361): nucleolin isoform X1 [K11294]
  ARHGEF1 (126941747): LOW QUALITY PROTEIN: rho guanine nucleotide exchange factor 1 [K12330]
  ARHGEF11 (126948045): rho guanine nucleotide exchange factor 11 isoform X1 [K12331]
  MYO10 (126957186): unconventional myosin-X [K12559]
  ARHGEF2 (126933013): rho guanine nucleotide exchange factor 2 isoform X1 [K12791]
  TAB3 (126945273): TGF-beta-activated kinase 1 and MAP3K7-binding protein 3 isoform X1 [K12793]
  126944252: apoptosis-associated speck-like protein containing a CARD [K12799]
  NLRP3 (126943144): NACHT, LRR and PYD domains-containing protein 3 [K12800]
  NAIP (126956525): LOW QUALITY PROTEIN: baculoviral IAP repeat-containing protein 1 [K12807]
  NHERF1 (126939247): Na(+)/H(+) exchange regulatory cofactor NHE-RF1 [K13365]
  SEC24B (126954924): protein transport protein Sec24B isoform X1 [K14007]
  SEC24D (126955592): protein transport protein Sec24D isoform X1 [K14007]
  SEC24A (126955967): protein transport protein Sec24A isoform X1 [K14007]
  SEC24C (126962420): protein transport protein Sec24C isoform X1 [K14007]
  BAK1 (126952802): bcl-2 homologous antagonist/killer [K14021]
  ACTR2 (126934213): actin-related protein 2 [K17260]
  ROCK2 (126933801): rho-associated protein kinase 2 [K17388; EC 2.7.11.39]
  CYTH1 (126939221): cytohesin-1 isoform X1 [K18441]
  CYTH2 (126943558): cytohesin-2 [K18441]
  CYTH3 (126950498): cytohesin-3 [K18441]
  CYTH4 (126963738): cytohesin-4 [K18441]
  ACTR3 (126932858): actin-related protein 3 [K18584]
  ACTR3B (126951609): actin-related protein 3B isoform X1 [K18584]
  WIPF1 (126932679): WAS/WASL-interacting protein family member 1 [K19475]
  WIPF2 (126938491): WAS/WASL-interacting protein family member 2 [K19475]
  WIPF3 (126950073): WAS/WASL-interacting protein family member 3 [K19475]
  NCK2 (126933925): NCK adaptor protein 2 [K19862]
  BAIAP2L1 (126950474): brain-specific angiogenesis inhibitor 1-associated protein 2-like protein 1 [K20127]
  TMED10 (126959563): transmembrane emp24 domain-containing protein 10 [K20352]
  NLRP4 (126943187): NACHT, LRR and PYD domains-containing protein 4 [K22265]
  WASL (126951169): actin nucleation-promoting factor WASL [K23612]
  ABI1 (126962874): abl interactor 1 [K23649]
